Vitamins and Cofactor Biosynthesis in Ottowia thiooxydans DSM 14619
Subsystem of EMBL GEMs Ottowia thiooxydans DSM 14619, a genome-scale metabolic model of Ottowia thiooxydans DSM 14619. It holds 6 reactions and 5 genes.
The model file names no subsystems; reactions are grouped by the subsystem or pathway that their identifiers have in BiGG, VMH, KEGG or MetaCyc, so a group may be only a fragment of its pathway.

1. Acyl Carrier Protein Synthase, EC 3.6.1.-
   CoA + H2O -> 2 H+ + Pantetheine 4'-phosphate + Adenosine 3',5'-bisphosphate  (cytosol)
   Genes: WP_028606097.1

2. Hydroxymethylpyrimidine kinase (CTP)
   4-Amino-5-hydroxymethyl-2-methylpyrimidine + CTP -> 4-Amino-2-methyl-5-phosphomethylpyrimidine + CDP + H+  (cytosol)
   Genes: WP_028602979.1 or WP_084651788.1

3. Hydroxymethylpyrimidine kinase (UTP)
   4-Amino-5-hydroxymethyl-2-methylpyrimidine + UTP -> 4-Amino-2-methyl-5-phosphomethylpyrimidine + H+ + UDP  (cytosol)
   Genes: WP_028602979.1 or WP_084651788.1

4. Hydroxymethylpyrimidine kinase (GTP)
   4-Amino-5-hydroxymethyl-2-methylpyrimidine + GTP -> 4-Amino-2-methyl-5-phosphomethylpyrimidine + GDP + H+  (cytosol)
   Genes: WP_028602979.1 or WP_084651788.1

5. 2C-methyl-D-erythritol 2,4 cyclodiphosphate dehydratase
   2-C-methyl-D-erythritol 2,4-cyclodiphosphate + H+ + Ferredoxin (reduced form 4:2) -> 1-hydroxy-2-methyl-2-(E)-butenyl 4-diphosphate + H2O + Ferredoxin (oxidized form 4:2)  (cytosol)
   Genes: WP_028605388.1

6. Phosphopantothenate-cysteine ligase, EC 6.3.2.5
   D-4'-Phosphopantothenate + CTP + L-Cysteine -> N-((R)-4-Phosphopantothenoyl)-L-cysteine + CDP + H+ + Phosphate  (cytosol)
   Genes: WP_036596301.1

Genes: WP_028606097.1, WP_028602979.1, WP_084651788.1, WP_028605388.1, WP_036596301.1